Protein neddylation in Aureococcus anophagefferens

Class: Protein modification. Proteins placed by automatic annotation (unreviewed entries).

Other members. Genes: AURANDRAFT_22965 (F0Y4F6)
